A KEGG organism pathway
Organism: Collimonas arenae (Prokaryotes > Bacteria > Betaproteobacteria > Collimonas)
Derived from the reference map by orthology, which does not show that the pathway is active here.

## Reaction sequence 1 (genes listed for only part of it)
(1) Acetyl-CoA => Pyruvate. Reaction R01196 or R10866. No gene is listed for this step.
(2) Pyruvate => Phosphoenolpyruvate. ATP + Pyruvate + H2O <=> AMP + Phosphoenolpyruvate + Orthophosphate (R00199, EC 2.7.9.2). Catalysed by pyruvate, water dikinase: LT85_3413.
(3) Phosphoenolpyruvate => Oxaloacetate. Orthophosphate + Oxaloacetate <=> H2O + Phosphoenolpyruvate + CO2 (R00345, EC 4.1.1.31). Catalysed by phosphoenolpyruvate carboxylase: LT85_3358.
(4) Oxaloacetate => (S)-Malate. (S)-Malate + NAD+ <=> Oxaloacetate + NADH + H+ (R00342, EC 1.1.1.37). Catalysed by malate dehydrogenase: LT85_2903.
(5) (S)-Malate <=> Fumarate. (S)-Malate <=> Fumarate + H2O (R01082, EC 4.2.1.2). Catalysed by fumarate hydratase, class I: LT85_3866; fumarate hydratase, class II: LT85_3630.
(6) Fumarate <=> Succinate. Quinone + Succinate <=> Hydroquinone + Fumarate (R02164, EC 1.3.5.1). Catalysed by succinate dehydrogenase flavoprotein subunit: LT85_2899; succinate dehydrogenase iron-sulfur subunit: LT85_2898; succinate dehydrogenase cytochrome b subunit: LT85_2901; succinate dehydrogenase membrane anchor subunit: LT85_2900.
(7) Succinate => Succinyl-CoA. ATP + Succinate + CoA <=> ADP + Orthophosphate + Succinyl-CoA (R00405, EC 6.2.1.5). Catalysed by succinyl-CoA synthetase alpha subunit: LT85_4346; succinyl-CoA synthetase beta subunit: LT85_4347.
(8) Succinyl-CoA => 2-Oxoglutarate. Reaction R01197. No gene is listed for this step.
(9) 2-Oxoglutarate => Isocitrate. Isocitrate + NADP+ <=> 2-Oxoglutarate + CO2 + NADPH + H+ (R00267, EC 1.1.1.42). Catalysed by isocitrate dehydrogenase: LT85_1716, LT85_1229.
(10) Isocitrate => cis-Aconitate. Isocitrate <=> cis-Aconitate + H2O (R01900, EC 4.2.1.3). Catalysed by aconitate hydratase: LT85_2906.
(11) cis-Aconitate => Citrate. Citrate <=> cis-Aconitate + H2O (R01325, EC 4.2.1.3). Catalysed by aconitate hydratase: LT85_2906.
(12) Citrate => (3S)-Citryl-CoA. Reaction R01322. No gene is listed for this step.
(13) (3S)-Citryl-CoA => Oxaloacetate + Acetyl-CoA. Reaction R00354. No gene is listed for this step.

## Further reactions
  Acetyl-CoA => Malonyl-CoA. ATP + Acetyl-CoA + HCO3- <=> ADP + Orthophosphate + Malonyl-CoA (R00742, EC 6.4.1.2). Catalysed by acetyl-CoA carboxylase, biotin carboxylase subunit: LT85_0858; acetyl-CoA carboxylase carboxyl transferase subunit alpha: LT85_2306; acetyl-CoA carboxylase carboxyl transferase subunit beta: LT85_2744; acetyl-CoA carboxylase biotin carboxyl carrier protein: LT85_0859.
  Acetoacetyl-CoA => Acetyl-CoA. 2 Acetyl-CoA <=> CoA + Acetoacetyl-CoA (R00238, EC 2.3.1.16, 2.3.1.9). Catalysed by acetyl-CoA C-acetyltransferase: LT85_4862, LT85_2561, LT85_3595, LT85_3940, LT85_0322.
  10-Formyltetrahydrofolate => 5,10-Methenyltetrahydrofolate. 5,10-Methenyltetrahydrofolate + H2O <=> 10-Formyltetrahydrofolate + H+ (R01655, EC 3.5.4.9). Catalysed by methylenetetrahydrofolate dehydrogenase (NADP+) / methenyltetrahydrofolate cyclohydrolase: LT85_1082.
  5,10-Methenyltetrahydrofolate => 5,10-Methylenetetrahydrofolate. 5,10-Methylenetetrahydrofolate + NADP+ <=> 5,10-Methenyltetrahydrofolate + NADPH (R01220, EC 1.5.1.5). Catalysed by methylenetetrahydrofolate dehydrogenase (NADP+) / methenyltetrahydrofolate cyclohydrolase: LT85_1082.
  5,10-Methylenetetrahydrofolate => 5-Methyltetrahydrofolate. 5-Methyltetrahydrofolate + NAD+ <=> 5,10-Methylenetetrahydrofolate + NADH + H+ (R07168, EC 1.5.1.54). Catalysed by methylenetetrahydrofolate reductase (NADH): LT85_1861, LT85_4580.
  Acetate => Acetyl-CoA. ATP + Acetate + CoA <=> AMP + Diphosphate + Acetyl-CoA (R00235, EC 6.2.1.1). Catalysed by acetyl-CoA synthetase: LT85_1494, LT85_3863.

The pathway described above: Carbon fixation pathways in prokaryotes - Collimonas arenae
KEGG pathway care00720
Class: Metabolism > Energy metabolism

Carbon fixation is an important pathway for autotrophs living in various environments. Plants and cyanobacteria fix CO2 as organic compounds using solar energy mainly by the reductive pentose phosphate cycle (also called Calvin cycle, Calvin-Benson cycle, or Calvin-Benson-Bassham cycle). There are, at least, five additional carbon fixation pathways known to exist in autotrophic bacteria and archaea, which differ in reducing compounds, energy source, and oxygen sensitivity of enzymes. (i) The reductive citric acid cycle (Arnon-Buchanan cycle) is found in microaerophiles and anaerobes, such as green sulfur bacteria. In one complete turn of this cycle, four molecules of CO2 are fixed by the enzymes that are sensitive to oxygen, resulting in the production of one molecule of oxaloacetate, which is itself an intermediate of the cycle. (ii) The reductive acetyl-CoA pathway (Wood-Ljungdahl pathway) is found in strictly anaerobic bacteria and archaea (Proteobacteria, Planctomycetes, Spirochaetes, and Euryarchaeota), some of which are methane-forming. A bifunctional enzyme, carbon monoxide dehydrogenase/acetyl-CoA synthase, catalyzes the reactions from CO2 to CO and from CO2 to a methyl group, and then to generate acetyl-CoA. (iii) The 3-hydroxypropionate bicycle is found in some green non-sulphur bacteria of the family Chloroflexaceae. In one complete turn of this bicycle, three molecules of bicarbonate are converted into one molecule of pyruvate. In addition, this bicycle provides the secondary benefit of useful intermediates for biosynthesis: acetyl-CoA, glyoxylate, and succinyl-CoA. (iv) The hydroxypropionate-hydroxybutyrate cycle is found in aerobic Crenarchaeota, Acidianus, Metallosphaera, and Sulfolobales. Some of the intermediates and the carboxylation reactions are the same as in the 3-hydroxypropionate bicycle. One complete turn of this cycle generates two molecules of acetyl-CoA, one of which is reutilized in the the cycle and the other is removed for cell material biosynthesis. (v) The dicarboxylate-hydroxybutyrate cycle was named after its intermediates: succinate (a kind of dicarboxylate) and hydroxybutyrate. This cycle has been found only in Ignicoccus hospitals, a strictly anaerobic hyperthermophilic archaea. Recent genome study suggests that this cycle may exist in Desulfurococcales (to which Ignicoccus belongs) and Thermoproteales (a taxon close to the origin of archaea). The first half of the cycle, from acetyl-CoA to succinate-CoA, corresponds to the reductive citric acid cycle and the latter half of the cycle, from succinate-CoA to two molecules of acetyl-CoA, corresponds to the hydroxypropionate-hydroxybutyrate cycle.
